One subsystem of Gut microbiome atlas model msp_0672, a genome-scale metabolic model of unclassified Opitutae (metagenomic species pangenome msp_0672): 16 reactions.
The model file names no subsystems; reactions are grouped by the subsystem or pathway that their identifiers have in BiGG, VMH, KEGG or MetaCyc, so a group may be only a fragment of its pathway.

reaction | equation | compartment | EC | gene rule | PMID
UDPglucose 4-epimerase | UDP-glucose ⇌ UDP-galactose | cytosol | 5.1.3.2 | - | -
Galactosylglycerol galactohydrolase | H2O + Galactosylglycerol → Glycerol + Galactose | cytosol | 3.2.1.22 | - | -
ATP:D-galactose 1-phosphotransferase | ATP + Galactose → ADP + D-Galactose 1-phosphate | cytosol | 2.7.1.6 | - | -
D-Galactose:NAD+ 1-oxidoreductase | NADH + H+ + Galactose ⇌ NAD + Dulcose | cytosol | 1.1.1.21 | - | -
D-Galactose:NADP+ 1-oxidoreductase | NADPH + H+ + Galactose ⇌ NADP + Dulcose | cytosol | 1.1.1.21 | - | -
1-alpha-D-Galactosyl-myo-inositol galactohydrolase | H2O + Galactinol → Galactose + L-Inositol | cytosol | 3.2.1.22 | - | -
Epimelibiose galactohydrolase | H2O + Epimelibiose → Galactose + D-Mannose | cytosol | 3.2.1.22 | - | -
Melibiitol galactohydrolase | H2O + Melibiitol → Galactose + Sorbitol | cytosol | 3.2.1.22 | - | -
D-Galactonate hydro-lyase | D-Galactonate → H2O + 2-Dehydro-3-deoxy-D-galactonate | cytosol | 4.2.1.6 | - | -
ATP:D-tagatose-6-phosphate 1-phosphotransferase | ATP + D-Tagatose 6-phosphate → ADP + D-Tagatose 1,6-biphosphate | cytosol | 2.7.1.11, 2.7.1.144, 2.7.1.145, 2.7.1.56 | - | -
D-Tagatose 1,6-bisphosphate triosephosphate lyase | D-Tagatose 1,6-biphosphate ⇌ Glycerone-phosphate + Glyceraldehyde3-phosphate | cytosol | 4.1.2.40 | - | -
a-galactosidase (stachyose) | H2O + Stachyose → Galactose + Melitose | cytosol | 3.2.1.22 | - | -
Raffinose galactohydrolase | H2O + Melitose → Sucrose + Galactose | cytosol | 3.2.1.22 | - | -
alpha-D-Glucoside glucohydrolase | H2O + Sucrose → D-Glucose + D-Fructose | cytosol | 3.2.1.20, 3.2.1.26, 3.2.1.48 | - | -
rxn03838 | H2O + Manninotriose → Galactose + Melibiose | cytosol | 3.2.1.22 | - | -
alpha-D-Glucoside glucohydrolase | H2O + Melibiose → D-Glucose + Galactose | cytosol | 3.2.1.20, 3.2.1.22 | - | -

Subsystem: Galactose metabolism